Treponema sp. OMZ 799
=====================

Carbohydrate-active enzymes of this genome, by CAZy family (locus or protein name [GenBank protein]).
Taxonomy ID: 2563668
Lineage: cellular organisms; Bacteria; Pseudomonadati; Spirochaetota; Spirochaetia; Treponematales; Treponemataceae; Treponema; unclassified Treponema
Glycoside Hydrolases (GH) in 17 proteins; GlycosylTransferases (GT) in 22 proteins; Carbohydrate-Binding Modules (CBM) in 8 proteins

GH1 (1): E4O04_09560 [UTC78235.1]
GH2 (1): E4O04_08780 [UTC78088.1]
GH3 (2): E4O04_00060 [UTC76499.1]; E4O04_06290 [UTC77625.1]
GH13 (2): E4O04_00645 [UTC76606.1]; E4O04_03480 [UTC77117.1]
GH20 (1): E4O04_08745 [UTC79111.1]
GH23 (1): E4O04_05745 [UTC79088.1]
GH23+CBM50+CBM50 (1): E4O04_11050 [UTC78507.1]
GH57 (2): E4O04_07215 [UTC77797.1]; E4O04_05615 [UTC77507.1]
GH63 (1): E4O04_05140 [UTC77418.1]
GH77 (1): E4O04_12085 (MalQ) [UTC78691.1]
GH166 (1): E4O04_08240 [UTC77989.1]
GH171 (1): E4O04_10790 [UTC78457.1]
GHnc (1): E4O04_02465 [UTC76934.1]
GT2 (4): E4O04_07415 [UTC77835.1]; E4O04_07360 [UTC77824.1]; E4O04_07400 [UTC77832.1]; E4O04_10820 [UTC78463.1]
GT4 (4): E4O04_07390 [UTC77830.1]; E4O04_08005 [UTC77946.1]; E4O04_07450 [UTC77840.1]; E4O04_01965 [UTC76845.1]
GT5 (1): E4O04_08110 (GlgA) [UTC77966.1]
GT25 (2): E4O04_07420 (fragment) [UTC77836.1]; E4O04_07405 [UTC77833.1]
GT26 (1): E4O04_09505 [UTC78224.1]
GT28 (2): E4O04_10135 (MurG) [UTC78340.1]; E4O04_06355 [UTC77638.1]
GT32 (1): E4O04_07445 [UTC79104.1]
GT35 (1): E4O04_04735 [UTC77344.1]
GT51 (2): E4O04_08825 [UTC78096.1]; E4O04_11020 (PbpC) [UTC78501.1]
GT119 (2): E4O04_06925 (RodA) [UTC77744.1]; E4O04_06190 (FtsW) [UTC77606.1]
GTnc (2): E4O04_09940 [UTC78306.1]; E4O04_09945 [UTC78307.1]
CBM48+GH13 (1): E4O04_00585 (GlgX) [UTC76596.1]
CBM50 (4): E4O04_04405 [UTC77288.1]; E4O04_00155 [UTC76517.1]; E4O04_08815 [UTC78094.1]; E4O04_05740 [UTC77532.1]
CBM50+CBM50 (2): E4O04_11730 [UTC78624.1]; E4O04_06675 [UTC77700.1]